A KEGG organism pathway
Organism: Mucisphaera calidilacus (Prokaryotes > Bacteria > Planctomycetota > Mucisphaera)
Derived from the reference map by orthology, which does not show that the pathway is active here.

## Reaction sequence 1 (genes listed for only part of it)
1. Propanoyl-CoA => (S)-Methylmalonyl-CoA. Reaction R01859. No gene is listed for this step.
2. (S)-Methylmalonyl-CoA <=> (R)-Methylmalonyl-CoA. (R)-Methylmalonyl-CoA <=> (S)-Methylmalonyl-CoA (R02765, EC 5.1.99.1). Catalysed by methylmalonyl-CoA/ethylmalonyl-CoA epimerase: Pan265_26650.
3. (R)-Methylmalonyl-CoA <=> Succinyl-CoA (R00833, EC 5.4.99.2). Catalysed by methylmalonyl-CoA mutase: mutB (Pan265_27350), mutA (Pan265_27360).

## Further reactions
  Propanoyl-CoA <=> Propionyladenylate. Propionyladenylate + CoA <=> AMP + Propanoyl-CoA (R00926, EC 6.2.1.1). Catalysed by acetyl-CoA synthetase: acsA (Pan265_21320).
  Propionyladenylate <=> Propanoate. ATP + Propanoate <=> Diphosphate + Propionyladenylate (R01354, EC 6.2.1.1). Catalysed by acetyl-CoA synthetase: acsA.
  Propanoyl phosphate <=> Propanoyl-CoA. Propanoyl-CoA + Orthophosphate <=> Propanoyl phosphate + CoA (R00921, EC 2.3.1.8). Catalysed by putative phosphotransacetylase: pduL (Pan265_18780).
  Propanoyl-CoA => Succinyl-CoA. Propanoyl-CoA + Succinate <=> Succinyl-CoA + Propanoate (R11773, EC 2.8.3.27). Catalysed by propionyl-CoA:succinyl-CoA transferase: scpC (Pan265_26710).
  Enzyme N6-(dihydrolipoyl)lysine => Enzyme N6-(lipoyl)lysine. Enzyme N6-(dihydrolipoyl)lysine + NAD+ <=> Enzyme N6-(lipoyl)lysine + NADH + H+ (R07618, EC 1.8.1.4). Catalysed by dihydrolipoyl dehydrogenase: lpd_1 (Pan265_00970), lpd_2 (Pan265_18550).
  Propanoate <=> Propanoyl phosphate. ATP + Propanoate <=> ADP + Propanoyl phosphate (R01353, EC 2.7.2.1). Catalysed by acetate kinase: ackA (Pan265_18750).
  Acetyl-CoA => Malonyl-CoA. ATP + Acetyl-CoA + HCO3- <=> ADP + Orthophosphate + Malonyl-CoA (R00742, EC 6.4.1.2). Catalysed by acetyl-CoA carboxylase, biotin carboxylase subunit: accC (Pan265_17550); acetyl-CoA carboxylase carboxyl transferase subunit alpha: accA (Pan265_15000); acetyl-CoA carboxylase carboxyl transferase subunit beta: accD (Pan265_10880); acetyl-CoA carboxylase biotin carboxyl carrier protein: accB (Pan265_17560).
  Succinate <=> Succinyl-CoA. ATP + Succinate + CoA <=> ADP + Orthophosphate + Succinyl-CoA (R00405, EC 6.2.1.5). Catalysed by succinyl-CoA synthetase alpha subunit: sucD_1 (Pan265_16970); succinyl-CoA synthetase beta subunit: sucC (Pan265_21560).
  2-Hydroxybutanoic acid <=> 2-Oxobutanoate. 2-Hydroxybutanoic acid + NAD+ <=> 2-Oxobutanoate + NADH + H+ (R01000, EC 1.1.1.27). Catalysed by L-lactate dehydrogenase: ldh (Pan265_18670).

## Compounds on the reference map, across all species
Acetyl-CoA; Succinate; Thiamin diphosphate; Malonyl-CoA; Succinyl-CoA; beta-Alanine; Propanoyl-CoA; 2-Oxobutanoate; Glycerone phosphate; Propanoate; (S)-Lactate; 3-Oxopropanoate; (S)-Lactaldehyde; Propanal; Acrylic acid; Methylglyoxal; Propane-1,2-diol; (S)-Methylmalonyl-CoA; Propynoate; Lactoyl-CoA; Propenoyl-CoA; 3-Hydroxypropanoate; (R)-Methylmalonyl-CoA; Methylmalonate; 2-Methylcitrate; beta-Alanyl-CoA; Propanoyl phosphate; (Z)-But-2-ene-1,2,3-tricarboxylate; (2S,3R)-3-Hydroxybutane-1,2,3-tricarboxylate; Hydroxyacetone; 3-Hydroxypropionyl-CoA; Propane-1-ol; Propionyladenylate; 2-Hydroxybutanoic acid; 3-Oxopropionyl-CoA; (S)-Methylmalonate semialdehyde; Enzyme N6-(lipoyl)lysine; Enzyme N6-(dihydrolipoyl)lysine; 2-(alpha-Hydroxypropyl)thiamine diphosphate; Enzyme N6-(S-propyldihydrolipoyl)lysine; 2-Methyl-trans-aconitate

Name of this pathway: Propanoate metabolism - Mucisphaera calidilacus
KEGG pathway mcad00640
Class: Metabolism > Carbohydrate metabolism

## Related pathways
  Glycolysis / Gluconeogenesis; Citrate cycle (TCA cycle); Glycine, serine and threonine metabolism; Cysteine and methionine metabolism; Valine, leucine and isoleucine degradation; beta-Alanine metabolism; Pyruvate metabolism; C5-Branched dibasic acid metabolism; Pantothenate and CoA biosynthesis
